MapMan bin: Vesicle trafficking > post-Golgi trafficking > clathrin coated vesicle (CCV) machinery > AP-4 vacuole cargo adaptor complex
Species: Triticum dicoccoides
Database: MapMan bin assignment (PLAZA 5.0)
Identifier: 22.3.1.5
Parent bin: Vesicle trafficking > post-Golgi trafficking > clathrin coated vesicle (CCV) machinery
Child terms with annotated genes: Vesicle trafficking > post-Golgi trafficking > clathrin coated vesicle (CCV) machinery > AP-4 vacuole cargo adaptor complex > large subunit epsilon (AP4E) (2); Vesicle trafficking > post-Golgi trafficking > clathrin coated vesicle (CCV) machinery > AP-4 vacuole cargo adaptor complex > large subunit beta (AP4B) (2); Vesicle trafficking > post-Golgi trafficking > clathrin coated vesicle (CCV) machinery > AP-4 vacuole cargo adaptor complex > medium subunit mu (AP4M) (2); Vesicle trafficking > post-Golgi trafficking > clathrin coated vesicle (CCV) machinery > AP-4 vacuole cargo adaptor complex > small subunit sigma (AP4S) (2)

Vesicle trafficking > post-Golgi trafficking > clathrin coated vesicle (CCV) machinery > AP-4 vacuole cargo adaptor complex > large subunit epsilon (AP4E) (2):
LOC119278106 LOC119270055

Vesicle trafficking > post-Golgi trafficking > clathrin coated vesicle (CCV) machinery > AP-4 vacuole cargo adaptor complex > large subunit beta (AP4B) (2):
LOC119276326, LOC119268434

Vesicle trafficking > post-Golgi trafficking > clathrin coated vesicle (CCV) machinery > AP-4 vacuole cargo adaptor complex > medium subunit mu (AP4M) (2):
- LOC119353765 (AP-4 complex subunit mu-like)
- LOC119362948 (AP-4 complex subunit mu-like)

Vesicle trafficking > post-Golgi trafficking > clathrin coated vesicle (CCV) machinery > AP-4 vacuole cargo adaptor complex > small subunit sigma (AP4S) (2):
LOC119315200, LOC119323171
